One subsystem of Gut microbiome atlas model msp_0264, a genome-scale metabolic model of Parabacteroides sp. SN4 (metagenomic species pangenome msp_0264): 11 reactions.
The model file names no subsystems; reactions are grouped by the subsystem or pathway that their identifiers have in BiGG, VMH, KEGG or MetaCyc, so a group may be only a fragment of its pathway.

- NADP + CoA + 3-Oxopropanoate -> NADPH + H+ + Malonyl-CoA in the cytosol. 3-Oxopropanoate:NADP+ oxidoreductase (decarboxylating, (EC 1.2.1.18), no gene assigned.
- CoA + Propionyladenylate -> AMP + Propionyl-CoA in the cytosol. Propinol adenylate:CoA ligase (AMP-forming) (EC 6.2.1.1, 6.2.1.17), no gene assigned.
- Phosphate + H+ + Propionyl-CoA <-> CoA + Propionyl phosphate in the cytosol. acetyl-CoA:phosphate acetyltransferase (EC 2.3.1.8), no gene assigned.
- ADP + Propionyl phosphate -> ATP + H+ + Propionate in the cytosol. ATP:acetate phosphotransferase (EC 2.7.2.1, 2.7.2.15), no gene assigned.
- Propionyl-CoA + Electron-transferring flavoprotein <-> Acrylyl-CoA + Reduced electron-transferring flavoprotein in the cytosol. Propanoyl-CoA:(acceptor) 2,3-oxidoreductase (EC 1.3.99.3), no gene assigned.
- Glycerone-phosphate -> Phosphate + H+ + 2-Oxopropanal in the cytosol. Glycerone-phosphate phospho-lyase (EC 4.2.3.3), no gene assigned.
- NADPH + H+ + 2-Oxopropanal -> NADP + Acetol in the cytosol. aldose reductase (methylglyoxal) (EC 1.1.1.-), no gene assigned.
- PPi + Propionyladenylate -> ATP + H+ + Propionate in the cytosol. Propanoate:CoA ligase (AMP-forming) (EC 6.2.1.1, 6.2.1.17), no gene assigned.
- NADH + H+ + L-Lactaldehyde -> NAD + 1,2-Propanediol in the cytosol. Propane-1,2-diol:NAD+ oxidoreductase (EC 1.1.1.77), no gene assigned.
- NAD + CoA + 3-Oxo-2-methylpropanoate -> NADH + H+ + L-methylmalonyl-CoA in the cytosol. 3-Oxopropanoate:NAD+ oxidoreductase (decarboxylating, (EC 1.2.1.18), no gene assigned.
- CoA + 2-Oxobutyrate -> Formate + Propionyl-CoA in the cytosol. Acetyl-CoA:formate C-acetyltransferase (EC 2.3.1.54), no gene assigned.

Subsystem: Propanoate metabolism